A KEGG organism pathway
Organism: Dechloromonas aquae (Prokaryotes > Bacteria > Betaproteobacteria > Dechloromonas)
Projected from a reference pathway through KEGG orthologs, so not all of it need apply to this organism.
Only part of this genome's gene assignments is listed here.

Reactions:
* D-Glucose 1-phosphate => dTDP-glucose. dTTP + D-Glucose 1-phosphate <=> Diphosphate + dTDP-glucose (R02328, EC 2.7.7.24). Catalysed by glucose-1-phosphate thymidylyltransferase: rfbA (VX159_08715).
* dTDP-glucose => dTDP-4-oxo-6-deoxy-D-glucose. dTDP-glucose <=> dTDP-4-oxo-6-deoxy-D-glucose + H2O (R06513, EC 4.2.1.46). Catalysed by dTDP-glucose 4,6-dehydratase: rfbB (VX159_08720).

Name of this pathway: Acarbose and validamycin biosynthesis - Dechloromonas aquae
KEGG pathway daj00525
Class: Metabolism > Biosynthesis of other secondary metabolites
